Lipoic acid metabolism - Paludisphaera borealis
KEGG pathway pbor00785
Organism: Paludisphaera borealis (Prokaryotes > Bacteria > Planctomycetota > Paludisphaera)
Genes are placed on KEGG's reference pathway by orthology. The organism may not use every step.
Class: Metabolism > Metabolism of cofactors and vitamins

Pyruvate oxidation, pyruvate => acetyl-CoA (module M00307, complete in this genome)
1) Pyruvate + Thiamin diphosphate => 2-(alpha-Hydroxyethyl)thiamine diphosphate. Pyruvate + Thiamin diphosphate <=> 2-(alpha-Hydroxyethyl)thiamine diphosphate + CO2 (R00014, EC 1.2.4.1). Catalysed by pyruvate dehydrogenase E1 component subunit alpha: acoA_2 (BSF38_05555); pyruvate dehydrogenase E1 component subunit beta: bfmBAB_2 (BSF38_05554).
2) 2-(alpha-Hydroxyethyl)thiamine diphosphate + Enzyme N6-(lipoyl)lysine <=> [Dihydrolipoyllysine-residue acetyltransferase] S-acetyldihydrolipoyllysine + Thiamin diphosphate (R03270, EC 1.2.4.1). Catalysed by pyruvate dehydrogenase E1 component subunit alpha: acoA_2; pyruvate dehydrogenase E1 component subunit beta: bfmBAB_2.
3) [Dihydrolipoyllysine-residue acetyltransferase] S-acetyldihydrolipoyllysine => Acetyl-CoA + Enzyme N6-(dihydrolipoyl)lysine. Acetyl-CoA + Enzyme N6-(dihydrolipoyl)lysine <=> CoA + [Dihydrolipoyllysine-residue acetyltransferase] S-acetyldihydrolipoyllysine (R02569, EC 2.3.1.12). Catalysed by pyruvate dehydrogenase E2 component (dihydrolipoyllysine-residue acetyltransferase): pdhC_1 (BSF38_00803), pdhC_2 (BSF38_05553).
Alternative to steps 1-3: Pyruvate => Acetyl-CoA. Pyruvate + CoA + NAD+ <=> Acetyl-CoA + CO2 + NADH + H+ (R00209, EC 1.2.1.104). Catalysed by pyruvate dehydrogenase E1 component subunit alpha: acoA_2; pyruvate dehydrogenase E1 component subunit beta: bfmBAB_2; dihydrolipoyl dehydrogenase: lpd3_2 (BSF38_05552), lpd3_1 (BSF38_04416); pyruvate dehydrogenase E2 component (dihydrolipoyllysine-residue acetyltransferase): pdhC_1, pdhC_2.
4) Enzyme N6-(dihydrolipoyl)lysine <=> Enzyme N6-(lipoyl)lysine. Enzyme N6-(dihydrolipoyl)lysine + NAD+ <=> Enzyme N6-(lipoyl)lysine + NADH + H+ (R07618, EC 1.8.1.4). Catalysed by dihydrolipoyl dehydrogenase: lpd3_2, lpd3_1.

Lipoic acid biosynthesis, plants and bacteria, octanoyl-ACP => dihydrolipoyl-E2/H (module M00881, complete in this genome)
1) Octanoyl-[acp] => [Lipoyl-carrier protein E2]-N6-octanoyl-L-lysine. Octanoyl-[acp] + Lipoyl-carrier protein E2 <=> [Lipoyl-carrier protein E2]-N6-octanoyl-L-lysine + Acyl-carrier protein (R12427, EC 2.3.1.181). Catalysed by lipoyl(octanoyl) transferase: lipB (BSF38_05785).
2) [Lipoyl-carrier protein E2]-N6-octanoyl-L-lysine => Enzyme N6-(dihydrolipoyl)lysine. [Lipoyl-carrier protein E2]-N6-octanoyl-L-lysine + [Fe-S] cluster scaffold protein carrying a [4Fe-4S]2+ cluster + 2 S-Adenosyl-L-methionine + 2 Reduced [2Fe-2S] ferredoxin + 8 H+ <=> Enzyme N6-(dihydrolipoyl)lysine + [Fe-S] cluster scaffold protein + 2 Hydrogen sulfide + 4 Fe2+ + 2 L-Methionine + 2 5'-Deoxyadenosine + 2 Oxidized [2Fe-2S] ferredoxin (R12423, EC 2.8.1.8). Catalysed by lipoyl synthase: lipA2 (BSF38_05786).
3) From the substrate of step 1: Octanoyl-[acp] => [Glycine cleavage system H]-N6-octanoyl-L-lysine. Octanoyl-[acp] + Glycine cleavage system H <=> [Glycine cleavage system H]-N6-octanoyl-L-lysine + Acyl-carrier protein (R12428, EC 2.3.1.181). Catalysed by lipoyl(octanoyl) transferase: lipB; lipoyl(octanoyl) transferase: lipM (BSF38_00555).
4) [Glycine cleavage system H]-N6-octanoyl-L-lysine => Dihydrolipoylprotein. [Glycine cleavage system H]-N6-octanoyl-L-lysine + [Fe-S] cluster scaffold protein carrying a [4Fe-4S]2+ cluster + 2 S-Adenosyl-L-methionine + 2 Reduced [2Fe-2S] ferredoxin + 8 H+ <=> Dihydrolipoylprotein + [Fe-S] cluster scaffold protein + 2 Hydrogen sulfide + 4 Fe2+ + 2 L-Methionine + 2 5'-Deoxyadenosine + 2 Oxidized [2Fe-2S] ferredoxin (R12424, EC 2.8.1.8). Catalysed by lipoyl synthase: lipA2.

Glycine cleavage system (module M00621, complete in this genome)
1) Glycine + Lipoylprotein <=> [Protein]-S8-aminomethyldihydrolipoyllysine + CO2 (R03425, EC 1.4.4.2). Catalysed by glycine cleavage system P protein (glycine dehydrogenase) subunit 1: gcvPA (BSF38_01785); glycine cleavage system P protein (glycine dehydrogenase) subunit 2: gcvPB (BSF38_01786).
2) [Protein]-S8-aminomethyldihydrolipoyllysine + Tetrahydrofolate <=> Dihydrolipoylprotein + 5,10-Methylenetetrahydrofolate + Ammonia (R04125, EC 2.1.2.10). Catalysed by glycine cleavage system T protein (aminomethyltransferase): gcvT_1 (BSF38_01783).
3) Dihydrolipoylprotein <=> Lipoylprotein. Dihydrolipoylprotein + NAD+ <=> Lipoylprotein + NADH + H+ (R03815, EC 1.8.1.4). Catalysed by dihydrolipoyl dehydrogenase: lpd3_2, lpd3_1.
4) From the substrate of step 2: Glycine + Tetrahydrofolate => Ammonia + 5,10-Methylenetetrahydrofolate. Glycine + Tetrahydrofolate + NAD+ <=> 5,10-Methylenetetrahydrofolate + Ammonia + CO2 + NADH + H+ (R01221, EC 1.4.1.27). Catalysed by glycine cleavage system P protein (glycine dehydrogenase) subunit 1: gcvPA; glycine cleavage system P protein (glycine dehydrogenase) subunit 2: gcvPB; dihydrolipoyl dehydrogenase: lpd3_2, lpd3_1; glycine cleavage system T protein (aminomethyltransferase): gcvT_1; glycine cleavage system H protein: gcvH (BSF38_01784).

Further reactions
2-Oxoglutarate + Thiamin diphosphate => 3-Carboxy-1-hydroxypropyl-ThPP. 2-Oxoglutarate + Thiamin diphosphate <=> 3-Carboxy-1-hydroxypropyl-ThPP + CO2 (R00621, EC 1.2.4.2). Catalysed by 2-oxoglutarate dehydrogenase E1 component: kgd (BSF38_04414).
3-Carboxy-1-hydroxypropyl-ThPP + Enzyme N6-(lipoyl)lysine <=> [Dihydrolipoyllysine-residue succinyltransferase] S-succinyldihydrolipoyllysine + Thiamin diphosphate (R03316, EC 1.2.4.2). Catalysed by 2-oxoglutarate dehydrogenase E1 component: kgd.
[Dihydrolipoyllysine-residue succinyltransferase] S-glutaryldihydrolipoyllysine => Enzyme N6-(dihydrolipoyl)lysine + Glutaryl-CoA. Glutaryl-CoA + Enzyme N6-(dihydrolipoyl)lysine <=> CoA + [Dihydrolipoyllysine-residue succinyltransferase] S-glutaryldihydrolipoyllysine (R02571, EC 2.3.1.61). Catalysed by 2-oxoglutarate dehydrogenase E2 component (dihydrolipoamide succinyltransferase): sucB (BSF38_04415).
[Dihydrolipoyllysine-residue succinyltransferase] S-succinyldihydrolipoyllysine => Succinyl-CoA + Enzyme N6-(dihydrolipoyl)lysine. Succinyl-CoA + Enzyme N6-(dihydrolipoyl)lysine <=> CoA + [Dihydrolipoyllysine-residue succinyltransferase] S-succinyldihydrolipoyllysine (R02570, EC 2.3.1.61). Catalysed by 2-oxoglutarate dehydrogenase E2 component (dihydrolipoamide succinyltransferase): sucB.
(R)-Lipoate => Lipoyl-AMP. ATP + (R)-Lipoate <=> Diphosphate + Lipoyl-AMP (R07770, EC 6.3.1.20). Catalysed by lipoate---protein ligase: lplA (BSF38_04413).
Octanoic acid => [Lipoyl-carrier protein E2]-N6-octanoyl-L-lysine. ATP + Octanoic acid + Lipoyl-carrier protein E2 <=> [Lipoyl-carrier protein E2]-N6-octanoyl-L-lysine + AMP + Diphosphate (R12429, EC 6.3.1.20). Catalysed by lipoate---protein ligase: lplA.
(R)-Lipoate => Lipoylprotein. ATP + (R)-Lipoate + Glycine cleavage system H <=> Lipoylprotein + AMP + Diphosphate (R12433, EC 6.3.1.20). Catalysed by lipoate---protein ligase: lplA.
Dihydrolipoate => Dihydrolipoyl-AMP. ATP + Dihydrolipoate <=> Dihydrolipoyl-AMP + Diphosphate (R12434). Catalysed by lipoate---protein ligase: lplA.
(R)-Lipoate => Enzyme N6-(lipoyl)lysine. ATP + (R)-Lipoate + Lipoyl-carrier protein E2 <=> Enzyme N6-(lipoyl)lysine + AMP + Diphosphate (R12449, EC 6.3.1.20). Catalysed by lipoate---protein ligase: lplA.

Modules complete in this genome
Glycine cleavage system (M00621)
Pyruvate oxidation, pyruvate => acetyl-CoA (M00307)
Lipoic acid biosynthesis, plants and bacteria, octanoyl-ACP => dihydrolipoyl-E2/H (M00881)
